# Solute transport > primary active transport > P-type ATPase superfamily > P1 family

Organism: Olea europaea
Source: MapMan bin assignment (PLAZA 5.0)

Solute transport > primary active transport > P-type ATPase superfamily > P1 family > P1B-type heavy metal cation-transporting ATPase (HMA) (13):
Oeu013257.1, Oeu007473.1, Oeu009918.2, Oeu011055.4, Oeu024215.1, Oeu056056.1, Oeu000247.4, Oeu059485.1, Oeu042974.1, Oeu059482.1, Oeu041445.1, Oeu013258.1, Oeu059127.1

Identifier: 24.1.2.1
Parent bin: Solute transport > primary active transport > P-type ATPase superfamily
Child terms with annotated genes: Solute transport > primary active transport > P-type ATPase superfamily > P1 family > P1B-type heavy metal cation-transporting ATPase (HMA) (13)
